A KEGG organism pathway
Organism: Zymobacter palmae (Prokaryotes > Bacteria > other Gammaproteobacteria > Zymobacter)
The steps and any description are KEGG's general ones. This genome's genes are matched to them by orthology.

Reactions
  Nicotinate D-ribonucleotide <=> Deamino-NAD+. ATP + Nicotinate D-ribonucleotide <=> Diphosphate + Deamino-NAD+ (R03005, EC 2.7.7.18). Catalysed by nicotinate-nucleotide adenylyltransferase: ZBT109_1423.
  Deamino-NAD+ => NAD+. ATP + Deamino-NAD+ + Ammonia <=> AMP + Diphosphate + NAD+ (R00189, EC 6.3.1.5). Catalysed by NAD+ synthase: ZBT109_1742.
  Succinate semialdehyde => Succinate. Succinate semialdehyde + NAD+ + H2O <=> Succinate + NADH + H+ (R00713, EC 1.2.1.16, 1.2.1.24). Catalysed by succinate-semialdehyde dehydrogenase / glutarate-semialdehyde dehydrogenase: ZBT109_0403, ZBT109_1605; succinate-semialdehyde dehydrogenase: ZBT109_0224.
  Succinate semialdehyde => Succinate. Succinate semialdehyde + NADP+ + H2O <=> Succinate + NADPH + H+ (R00714, EC 1.2.1.16, 1.2.1.79). Catalysed by succinate-semialdehyde dehydrogenase / glutarate-semialdehyde dehydrogenase: ZBT109_0403, ZBT109_1605; succinate-semialdehyde dehydrogenase: ZBT109_0224.
  Nicotinate D-ribonucleotide <=> Nicotinate. Nicotinate D-ribonucleotide + Diphosphate + ADP + Orthophosphate <=> Nicotinate + 5-Phospho-alpha-D-ribose 1-diphosphate + ATP + H2O + H+ (R01724, EC 6.3.4.21). Catalysed by nicotinate phosphoribosyltransferase: ZBT109_1818.
  Nicotinate D-ribonucleotide => Nicotinate D-ribonucleoside. Nicotinate D-ribonucleotide + H2O <=> Nicotinate D-ribonucleoside + Orthophosphate (R03346, EC 3.1.3.5). Catalysed by 5'-nucleotidase: ZBT109_1504; 5'-nucleotidase: ZBT109_0210; 5'/3'-nucleotidase: ZBT109_2047; 5'-nucleotidase / UDP-sugar diphosphatase: ZBT109_2456.
  Deamino-NAD+ => Nicotinate D-ribonucleotide. Deamino-NAD+ + H2O <=> AMP + Nicotinate D-ribonucleotide (R03004, EC 3.6.1.22, 3.6.1.9). Catalysed by NAD+ diphosphatase: ZBT109_1312; nucleoside triphosphate diphosphatase: ZBT109_1894.
  Nicotinamide => Nicotinate. Nicotinamide + H2O <=> Nicotinate + Ammonia (R01268, EC 3.5.1.19). Catalysed by nicotinamidase/pyrazinamidase: ZBT109_1820.
  NAD+ => Nicotinamide D-ribonucleotide. NAD+ + H2O <=> AMP + Nicotinamide D-ribonucleotide (R00103, EC 3.6.1.22, 3.6.1.9). Catalysed by NAD+ diphosphatase: ZBT109_1312; nucleoside triphosphate diphosphatase: ZBT109_1894.
  Nicotinamide D-ribonucleotide <=> NAD+. ATP + Nicotinamide D-ribonucleotide <=> Diphosphate + NAD+ (R00137, EC 2.7.7.18). Catalysed by nicotinate-nucleotide adenylyltransferase: ZBT109_1423.
  NAD+ => NADP+. ATP + NAD+ <=> ADP + NADP+ (R00104, EC 2.7.1.23). Catalysed by NAD+ kinase: ZBT109_1512.
  Nicotinamide D-ribonucleotide => Nicotinate D-ribonucleotide. Nicotinamide D-ribonucleotide + H2O <=> Nicotinate D-ribonucleotide + Ammonia (R02322, EC 3.5.1.42). Catalysed by nicotinamide-nucleotide amidase: ZBT109_1797.
  Nicotinamide D-ribonucleotide => Nicotinamide-beta-riboside. Nicotinamide D-ribonucleotide + H2O <=> Nicotinamide-beta-riboside + Orthophosphate (R02323, EC 3.1.3.5). Catalysed by 5'-nucleotidase: ZBT109_1504; 5'-nucleotidase: ZBT109_0210; 5'/3'-nucleotidase: ZBT109_2047; 5'-nucleotidase / UDP-sugar diphosphatase: ZBT109_2456.

This pathway is Nicotinate and nicotinamide metabolism - Zymobacter palmae.
KEGG pathway zpl00760
Class: Metabolism > Metabolism of cofactors and vitamins
